Organism: Candidatus Nanopelagicus abundans. Proteins placed by automatic annotation (unreviewed entries).

Sub-pathway: CDP-diacylglycerol from sn-glycerol 3-phosphate
Step 3 of 3: phosphatidate cytidylyltransferase (EC 2.7.7.41). Genes: B1sIIB91_04150 (A0A249L4W2)
  a 1,2-diacyl-sn-glycero-3-phosphate + CTP + H(+) = a CDP-1,2-diacyl-sn-glycerol + diphosphate [RHEA:16229]

Pathway: CDP-diacylglycerol biosynthesis (phospholipid metabolism) in Candidatus Nanopelagicus abundans.
